Protein homeostasis > ubiquitin-proteasome system > 26S proteasome > 19S regulatory particle > ATPase components > regulatory component RPT6
Dioscorea dumetorum, MapMan bin assignment (PLAZA 5.0)

Identifier: 19.2.5.2.1.6
Parent bin: Protein homeostasis > ubiquitin-proteasome system > 26S proteasome > 19S regulatory particle > ATPase components

Genes assigned to this bin (2):
- DDU124G0002
- DDU521G0397
